Peptidoglycan biosynthesis in Vibrio nigripulchritudo

Class: Cell wall biogenesis. Proteins placed by automatic annotation (unreviewed entries).

Member: D-alanine--D-alanine ligase (EC 6.3.2.4). Genes: ddl (VIBNI_B1133, U4KD10)
  2 D-alanine + ATP = D-alanyl-D-alanine + ADP + phosphate + H(+) [RHEA:11224]
Member: UDP-N-acetylmuramate dehydrogenase (EC 1.3.1.98). Genes: murB (VIBNI_A3337, U4K9L2)
  UDP-N-acetyl-alpha-D-muramate + NADP(+) = UDP-N-acetyl-3-O-(1-carboxyvinyl)-alpha-D-glucosamine + NADPH + H(+) [RHEA:12248]
Member: glutamate racemase (EC 5.1.1.3). Genes: murI (VIBNI_A3348, U4K266)
  L-glutamate = D-glutamate [RHEA:12813]
Member: UDP-N-acetylmuramoyl-L-alanine--D-glutamate ligase (EC 6.3.2.9). Genes: murD (VIBNI_A0227, U4K8M5)
  UDP-N-acetyl-alpha-D-muramoyl-L-alanine + D-glutamate + ATP = UDP-N-acetyl-alpha-D-muramoyl-L-alanyl-D-glutamate + ADP + phosphate + H(+) [RHEA:16429]
Member: UDP-N-acetylglucosamine 1-carboxyvinyltransferase (EC 2.5.1.7). Genes: murA (VIBNI_A3663, U4K2Y4), murA (VIBNI_A2964, U4KGV1)
  phosphoenolpyruvate + UDP-N-acetyl-alpha-D-glucosamine = UDP-N-acetyl-3-O-(1-carboxyvinyl)-alpha-D-glucosamine + phosphate [RHEA:18681]
Member: UDP-N-acetylmuramate--L-alanine ligase (EC 6.3.2.8). Genes: murC (VIBNI_A0230, U4JUA7)
  UDP-N-acetyl-alpha-D-muramate + L-alanine + ATP = UDP-N-acetyl-alpha-D-muramoyl-L-alanine + ADP + phosphate + H(+) [RHEA:23372]
Member: UDP-N-acetylmuramoyl-L-alanyl-D-glutamate--2,6-diaminopimelate ligase (EC 6.3.2.13). Genes: murE (VIBNI_A0224, U4K1B7)
  UDP-N-acetyl-alpha-D-muramoyl-L-alanyl-D-glutamate + meso-2,6-diaminopimelate + ATP = UDP-N-acetyl-alpha-D-muramoyl-L-alanyl-gamma-D-glutamyl-meso-2,6-diaminopimelate + ADP + phosphate + H(+) [RHEA:23676]
Member: peptidoglycan glycosyltransferase (EC 2.4.99.28). Genes: mrcB (VIBNI_A2844, U4K0V5), VIBNI_A3630 (U4KA79), ftsW (VIBNI_A0228, U4KCG9), mrdB (VIBNI_A2715, U4KE06), mrcA (VIBNI_A3586, U4KHH3)
  [GlcNAc-(1->4)-Mur2Ac(oyl-L-Ala-gamma-D-Glu-L-Lys-D-Ala-D-Ala)](n)-di-trans,octa-cis-undecaprenyl diphosphate + beta-D-GlcNAc-(1->4)-Mur2Ac(oyl-L-Ala-gamma-D-Glu-L-Lys-D-Ala-D-Ala)-di-trans,octa-cis-undecaprenyl diphosphate = [GlcNAc-(1->4)-Mur2Ac(oyl-L-Ala-gamma-D-Glu-L-Lys-D-Ala-D-Ala)](n+1)-di-trans,octa-cis-undecaprenyl diphosphate + di-trans,octa-cis-undecaprenyl diphosphate + H(+) [RHEA:23708]
Member: UDP-N-acetylmuramoyl-tripeptide--D-alanyl-D-alanine ligase (EC 6.3.2.10). Genes: murF (VIBNI_A0225, U4JUA2)
  D-alanyl-D-alanine + UDP-N-acetyl-alpha-D-muramoyl-L-alanyl-gamma-D-glutamyl-meso-2,6-diaminopimelate + ATP = UDP-N-acetyl-alpha-D-muramoyl-L-alanyl-gamma-D-glutamyl-meso-2,6-diaminopimeloyl-D-alanyl-D-alanine + ADP + phosphate + H(+) [RHEA:28374]
Member: phospho-N-acetylmuramoyl-pentapeptide-transferase (EC 2.7.8.13). Genes: mraY (VIBNI_A0226, U4K1L9)
  UDP-N-acetyl-alpha-D-muramoyl-L-alanyl-gamma-D-glutamyl-meso-2,6-diaminopimeloyl-D-alanyl-D-alanine + di-trans,octa-cis-undecaprenyl phosphate = di-trans,octa-cis-undecaprenyl diphospho-N-acetyl-alpha-D-muramoyl-L-alanyl-D-glutamyl-meso-2,6-diaminopimeloyl-D-alanyl-D-alanine + UMP [RHEA:28386]
Member: undecaprenyldiphospho-muramoylpentapeptide beta-N-acetylglucosaminyltransferase (EC 2.4.1.227). Genes: murG (VIBNI_A0229, U4K1C2)
  di-trans,octa-cis-undecaprenyl diphospho-N-acetyl-alpha-D-muramoyl-L-alanyl-D-glutamyl-meso-2,6-diaminopimeloyl-D-alanyl-D-alanine + UDP-N-acetyl-alpha-D-glucosamine = di-trans,octa-cis-undecaprenyl diphospho-[N-acetyl-alpha-D-glucosaminyl-(1->4)]-N-acetyl-alpha-D-muramoyl-L-alanyl-D-glutamyl-meso-2,6-diaminopimeloyl-D-alanyl-D-alanine + UDP + H(+) [RHEA:31227]
Other members. Genes: mviN (VIBNI_A0357, U4K1X8), VIBNI_A2036 (U4K645), dacA (VIBNI_A2717, U4K801), VIBNI_B1749 (U4K807), mrdA (VIBNI_A2714, U4K855), VIBNI_B0312 (U4KBG1), ftsI (VIBNI_A0223, U4KCG6), VIBNI_B1341 (U4KHA6)
